EMBL GEMs Bdellovibrio exovorus JSS: Murein Biosynthesis
Organism: Bdellovibrio exovorus JSS
11 reactions and 8 genes.
The model file names no subsystems; reactions are grouped by the subsystem or pathway that their identifiers have in BiGG, VMH, KEGG or MetaCyc, so a group may be only a fragment of its pathway.

reaction | equation | compartment | EC | gene rule | PMID
MDDCP5pp: Murein D,D-carboxypeptidase (murein5p3p) (periplasm) | H2O + Two linked disacharide pentapeptide and tripeptide murein units (uncrosslinked, middle of chain) → D-Alanine + Two linked disacharide tetrapeptide and tripeptide murein units (uncrosslinked, middle of chain) | periplasm | 3.4.16.4 | WP_015470747.1 | -
MPTG: Murein polymerizing transglycosylase | 2 Undecaprenyl-diphospho-N-acetylmuramoyl-(N-acetylglucosamine)-L-ala-D-glu-meso-2,6-diaminopimeloyl-D-ala-D-ala [cytosol] → 2 H+ [cytosol] + 2 Undecaprenyl diphosphate [cytosol] + Two linked disacharide pentapeptide murein units (uncrosslinked, middle of chain) [periplasm] | several | - | WP_015468867.1 or WP_015469295.1 or WP_015470736.1 or (WP_015469295.1 and WP_051056735.1) | -
MCTP1App: Murein crosslinking transpeptidase 1A:(A2pm->D-ala) (periplasm) | Two linked disacharide pentapeptide murein units (uncrosslinked, middle of chain) → D-Alanine + Two disacharide linked murein units, pentapeptide crosslinked tetrapeptide (A2pm->D-ala) (middle of chain) | periplasm | - | WP_015469295.1 or WP_015469686.1 or WP_015470948.1 | -
MDDCP1pp: Murein D,D-carboxypeptidase (murein5px4p) (periplasm) | H2O + Two disacharide linked murein units, pentapeptide crosslinked tetrapeptide (A2pm->D-ala) (middle of chain) → D-Alanine + Two disacharide linked murein units, tetrapeptide corsslinked tetrapeptide (A2pm->D-ala) (middle of chain) | periplasm | 3.4.16.4 | WP_015470747.1 | -
MCTP1Bpp: Murein crosslinking transpeptidase 1B:(A2pm->A2pm) (periplasm) | Two linked disacharide pentapeptide murein units (uncrosslinked, middle of chain) → D-Alanyl-D-alanine + Two disacharide linked murein units, pentapeptide corsslinked tripeptide (A2pm->A2pm) (middle of chain) | periplasm | - | WP_015469295.1 or WP_015469686.1 or WP_015470948.1 | -
MLDCP3App: Murein L,D-carboxypeptidase (murein5px3p) (periplasm) | H2O + Two disacharide linked murein units, pentapeptide corsslinked tripeptide (A2pm->A2pm) (middle of chain) → D-Alanyl-D-alanine + Two disacharide linked murein units, tripeptide crosslinked tripeptide (A2pm->A2pm) (middle of chain) | periplasm | 3.4.17.13 | - | -
MDDCP3pp: Murein D,D-carboxypeptidase (murein5p5p) (periplasm) | H2O + Two linked disacharide pentapeptide murein units (uncrosslinked, middle of chain) → D-Alanine + Two linked disacharide pentapeptide and tetrapeptide murein units (uncrosslinked, middle of chain) | periplasm | 3.4.16.4 | WP_015470747.1 | -
MDDCP4pp: Murein D,D-carboxypeptidase (murein5p4p) (periplasm) | H2O + Two linked disacharide pentapeptide and tetrapeptide murein units (uncrosslinked, middle of chain) → D-Alanine + Two linked disacharide tetrapeptide murein units (uncrosslinked, middle of chain) | periplasm | 3.4.16.4 | WP_015470747.1 | -
MPTG2: Murein polymerizing transglycosylase 2 (three linked units) | Undecaprenyl-diphospho-N-acetylmuramoyl-(N-acetylglucosamine)-L-ala-D-glu-meso-2,6-diaminopimeloyl-D-ala-D-ala [cytosol] + Two linked disacharide pentapeptide murein units (uncrosslinked, middle of chain) [periplasm] → H+ [cytosol] + Undecaprenyl diphosphate [cytosol] + Three linked disacharide pentapeptide murein units (uncrosslinked, middle of chain) [periplasm] | several | - | WP_015469295.1 or WP_015471039.1 or (WP_015469295.1 and WP_051056735.1) | -
MCTP2App: Murein crosslinking transpeptidase 1A:(A2pm->D-ala) (periplasm) | Three linked disacharide pentapeptide murein units (uncrosslinked, middle of chain) → 2 D-Alanine + Three disacharide linked murein units (pentapeptide crosslinked tetrapeptide (A2pm->D-ala) tetrapeptide corsslinked tetrapeptide (A2pm->D-ala)) (middle of chain) | periplasm | - | WP_015469295.1 or WP_015469686.1 or WP_015470948.1 | -
MDDCP2pp: Murein D,D-carboxypeptidase (murein5px4px4p) (periplasm) | H2O + Three disacharide linked murein units (pentapeptide crosslinked tetrapeptide (A2pm->D-ala) tetrapeptide corsslinked tetrapeptide (A2pm->D-ala)) (middle of chain) → D-Alanine + Three disacharide linked murein units (tetrapeptide crosslinked tetrapeptide (A2pm->D-ala) & tetrapeptide corsslinked tetrapeptide (A2pm->D-ala)) (middle of chain) | periplasm | 3.4.16.4 | WP_015470747.1 | -